Organism: Avicennia marina
Source: MapMan bin assignment (PLAZA 5.0)

Genes assigned to this bin (1):
- MSTRG.20711

MapMan bin: Phytohormone action > strigolactone > biosynthesis > carotenoid cleavage dioxygenase (CCD7)
Identifier: 11.9.1.2
Parent bin: Phytohormone action > strigolactone > biosynthesis
